Organism: Dysgonomonas hofstadii. Proteins placed by automatic annotation (unreviewed entries).

Sub-pathway: 2-amino-4-hydroxy-6-hydroxymethyl-7,8-dihydropteridine diphosphate from 7,8-dihydroneopterin triphosphate
Step 3 of 4: dihydroneopterin aldolase (EC 4.1.2.25). Genes: GGR21_002576 (A0A840CL05)
  7,8-dihydroneopterin = 6-hydroxymethyl-7,8-dihydropterin + glycolaldehyde [RHEA:10540]

Sub-pathway: 5,6,7,8-tetrahydrofolate from 7,8-dihydrofolate
Step 1 of 1: dihydrofolate reductase (EC 1.5.1.3). Genes: GGR21_003107 (A0A840CXP7)
  (6S)-5,6,7,8-tetrahydrofolate + NADP(+) = 7,8-dihydrofolate + NADPH + H(+) [RHEA:15009]

Not placed at a step:
Other members. Genes: GGR21_003779 (A0A840CUJ0), GGR21_003613 (A0A840CZ56)

Pathway: tetrahydrofolate biosynthesis (cofactor biosynthesis) in Dysgonomonas hofstadii.
